A KEGG organism pathway
Organism: Sphingobacteriaceae bacterium GW460-11-11-14-LB5 (Prokaryotes > Bacteria > Bacteroidota > unclassified Sphingobacteriaceae)
The steps and any description are KEGG's general ones. This genome's genes are matched to them by orthology.

[Reaction sequence 1 (genes listed for only part of it)]
(1) Phosphoenolpyruvate => (2R)-O-Phospho-3-sulfolactate. (2R)-O-Phospho-3-sulfolactate <=> Sulfite + Phosphoenolpyruvate (R07476, EC 4.4.1.19). Catalysed by phosphosulfolactate synthase: CA265_19750.
(2) (2R)-O-Phospho-3-sulfolactate => (2R)-3-Sulfolactate. (2R)-O-Phospho-3-sulfolactate + H2O <=> (2R)-3-Sulfolactate + Orthophosphate (R05789, EC 3.1.3.71). Catalysed by 2-phosphosulfolactate phosphatase: CA265_23965.
(3) (2R)-3-Sulfolactate => 3-Sulfopyruvate. (2R)-3-Sulfolactate + NAD+ <=> 3-Sulfopyruvate + NADH + H+ (R07136, EC 1.1.1.37). Catalysed by malate dehydrogenase: CA265_03080.
(4) 3-Sulfopyruvate => Sulfoacetaldehyde. Reaction R05774. No gene is listed for this step.
(5) Sulfoacetaldehyde => Coenzyme M. Reaction R09153. No gene is listed for this step.

[Reaction sequence 2 (genes listed for only part of it)]
(1) 3-Phospho-D-glycerate => 3-Phosphonooxypyruvate. 3-Phospho-D-glycerate + NAD+ <=> 3-Phosphonooxypyruvate + NADH + H+ (R01513, EC 1.1.1.95). Catalysed by D-3-phosphoglycerate dehydrogenase / 2-oxoglutarate reductase: CA265_12245, CA265_09010, CA265_22635, CA265_23175.
(2) 3-Phosphonooxypyruvate => O-Phospho-L-serine. O-Phospho-L-serine + 2-Oxoglutarate <=> 3-Phosphonooxypyruvate + L-Glutamate (R04173, EC 2.6.1.52). Catalysed by phosphoserine aminotransferase: CA265_03895, CA265_09005.
(3) O-Phospho-L-serine => L-Serine. Reaction R00582. No gene is listed for this step.

[Reaction sequence 3 (genes listed for only part of it)]
(1) Formaldehyde => Glycerone. Reaction R01440. No gene is listed for this step.
(2) Glycerone => Glycerone phosphate. Reaction R01011. No gene is listed for this step.
(3) Glycerone phosphate <=> D-Fructose 1,6-bisphosphate. D-Fructose 1,6-bisphosphate <=> Glycerone phosphate + D-Glyceraldehyde 3-phosphate (R01068, EC 4.1.2.13). Catalysed by fructose-bisphosphate aldolase, class II: CA265_13140.
(4) D-Fructose 1,6-bisphosphate => D-Fructose 6-phosphate. D-Fructose 1,6-bisphosphate + H2O <=> D-Fructose 6-phosphate + Orthophosphate (R00762, EC 3.1.3.11). Catalysed by fructose-1,6-bisphosphatase I: CA265_05220.

[Further reactions]
Glycine => L-Serine. 5,10-Methylenetetrahydrofolate + Glycine + H2O <=> Tetrahydrofolate + L-Serine (R00945, EC 2.1.2.1). Catalysed by glycine hydroxymethyltransferase: glyA (CA265_19165).
2-Phospho-D-glycerate <=> Phosphoenolpyruvate. 2-Phospho-D-glycerate <=> Phosphoenolpyruvate + H2O (R00658, EC 4.2.1.11). Catalysed by enolase 1/2/3: CA265_15425.
Phosphoenolpyruvate => Oxaloacetate. Orthophosphate + Oxaloacetate <=> H2O + Phosphoenolpyruvate + CO2 (R00345, EC 4.1.1.31). Catalysed by phosphoenolpyruvate carboxylase: CA265_21350.
Oxaloacetate => (S)-Malate. (S)-Malate + NAD+ <=> Oxaloacetate + NADH + H+ (R00342, EC 1.1.1.37). Catalysed by malate dehydrogenase: CA265_03080.
Coenzyme M 7-mercaptoheptanoylthreonine-phosphate heterodisulfide => Coenzyme B + Coenzyme M. Coenzyme M 7-mercaptoheptanoylthreonine-phosphate heterodisulfide + Dihydromethanophenazine <=> Coenzyme B + Coenzyme M + Methanophenazine (R04540, EC 1.8.98.1). Catalysed by heterodisulfide reductase subunit D: CA265_02450.
Acetate <=> Acetyl phosphate. ATP + Acetate <=> ADP + Acetyl phosphate (R00315, EC 2.7.2.1). Catalysed by acetate kinase: CA265_10085.
Acetyl phosphate <=> Acetyl-CoA. Acetyl-CoA + Orthophosphate <=> CoA + Acetyl phosphate (R00230, EC 2.3.1.8). Catalysed by phosphate acetyltransferase: CA265_10080.
Acetate <=> Acetyl-CoA. ATP + Acetate + CoA <=> AMP + Diphosphate + Acetyl-CoA (R00235, EC 6.2.1.1). Catalysed by acetyl-CoA synthetase: CA265_16340.
D-Fructose 6-phosphate => D-Fructose 1,6-bisphosphate. ATP + D-Fructose 6-phosphate <=> ADP + D-Fructose 1,6-bisphosphate (R00756, EC 2.7.1.11). Catalysed by 6-phosphofructokinase 1: CA265_02195, CA265_20980.
L-Serine => 5,10-Methylenetetrahydromethanopterin. L-Serine + 5,6,7,8-Tetrahydromethanopterin <=> 5,10-Methylenetetrahydromethanopterin + Glycine + H2O (R09099, EC 2.1.2.1). Catalysed by glycine hydroxymethyltransferase: glyA.
2-Phospho-D-glycerate <=> 3-Phospho-D-glycerate (R01518, EC 5.4.2.12). Catalysed by 2,3-bisphosphoglycerate-independent phosphoglycerate mutase: CA265_14540.
S-(Hydroxymethyl)glutathione => S-Formylglutathione. S-(Hydroxymethyl)glutathione + NAD+ <=> S-Formylglutathione + NADH + H+ (R06983, EC 1.1.1.284). Catalysed by S-(hydroxymethyl)glutathione dehydrogenase / alcohol dehydrogenase: CA265_12010.

The pathway described above: Methane metabolism - Sphingobacteriaceae bacterium GW460-11-11-14-LB5
KEGG pathway sbx00680
Class: Metabolism > Energy metabolism
